Organism: Chenopodium quinoa
Source: MapMan bin assignment (PLAZA 5.0)

Genes assigned to this bin (4):
LOC110681990, LOC110725764, AUR62017895, LOC110685903

MapMan bin: Amino acid metabolism > degradation > branched-chain amino acid > branched-chain alpha-keto acid dehydrogenase complex > E1 2-oxoisovalerate dehydrogenase subcomplex > subunit alpha
Identifier: 4.2.7.2.1.1
Parent bin: Amino acid metabolism > degradation > branched-chain amino acid > branched-chain alpha-keto acid dehydrogenase complex > E1 2-oxoisovalerate dehydrogenase subcomplex
